Organism: Pneumocystis jirovecii RU7. Proteins placed by automatic annotation (unreviewed entries).

Member. Genes: T551_02306 (A0A0W4ZKZ9)
  ATP + H2O = ADP + phosphate + H(+) [RHEA:13065]
Other members. Genes: MEF1 (T551_03656, A0A0W4ZBU5)

Pathway: polypeptide chain elongation (protein biosynthesis) in Pneumocystis jirovecii RU7.
